Organism: Deinococcus psychrotolerans. Proteins placed by automatic annotation (unreviewed entries).

Member: anhydro-N-acetylmuramic acid kinase (EC 2.7.1.170). Genes: anmK (EHF33_17785, A0A3G8YUA0)
  1,6-anhydro-N-acetyl-beta-muramate + ATP + H2O = N-acetyl-D-muramate 6-phosphate + ADP + H(+) [RHEA:24952]

Pathway: 1,6-anhydro-N-acetylmuramate degradation (amino-sugar metabolism) in Deinococcus psychrotolerans.
